Organism: Methanomicrobium antiquum DSM 21220, genome GCF_029633915.1 (Euryarchaeota); 2 of 8 orthologous groups of one pathway present.

- UbiE, Ubiquinone/menaquinone biosynthesis C-methylase UbiE/MenG (COG2226): L1994_RS00100 (WP_278099670.1, 209 aa), L1994_RS00765 (WP_278099797.1, 248 aa), L1994_RS01630 (WP_278099960.1, 229 aa), L1994_RS01635 (WP_278099961.1, 260 aa), L1994_RS05995 (WP_278100811.1, 236 aa), L1994_RS06950 (WP_278098735.1, 247 aa), L1994_RS08905 (WP_278099094.1, 258 aa), L1994_RS08995 (WP_278099110.1, 219 aa), L1994_RS10060 (WP_278099310.1, 222 aa), L1994_RS10180 (WP_278099331.1, 283 aa), L1994_RS10230 (WP_278099340.1, 205 aa), L1994_RS10895 (WP_278099464.1, 292 aa), L1994_RS10935 (WP_278099472.1, 205 aa), L1994_RS11280 (WP_278099535.1, 217 aa), L1994_RS11355 (WP_278100850.1, 148 aa), L1994_RS11725 (WP_278099617.1, 147 aa), L1994_RS11745 (WP_278099621.1, 227 aa), L1994_RS11865 (WP_278099645.1, 233 aa)
- BirA2, Biotin-protein ligase (COG0340; EC 6.3.4.15): L1994_RS04500 (WP_278100489.1, 326 aa)
  biotin + L-lysyl-[protein] + ATP = N(6)-biotinyl-L-lysyl-[protein] + AMP + diphosphate + H(+)
Not found in this genome: CypX (COG2124), BioW (COG1424), BioF (COG0156), BioA (COG0161), BioD (COG0132), BioB (COG0502)

Pathway or system: Biotin biosynthesis.
